Glyoxylate cycle in Ketogulonicigenium robustum

Class: Carbohydrate metabolism. Proteins placed by automatic annotation (unreviewed entries).

Sub-pathway: (S)-malate from isocitrate
Step 2 of 2: malate synthase (EC 2.3.3.9). Genes: aceB (BVG79_01449, A0A1W6NZW4)
  glyoxylate + acetyl-CoA + H2O = (S)-malate + CoA + H(+) [RHEA:18181]
